Protein modification > glycosylation
Manihot esculenta, MapMan bin assignment (MapMan store resource 540)

Identifier: 18.1
Parent bin: Protein modification
Child terms with annotated genes: Protein modification > glycosylation > N-linked glycosylation (64); Protein modification > glycosylation > O-linked glycosylation (19); Protein modification > glycosylation > C-linked glycosylation (2)

Protein modification > glycosylation > N-linked glycosylation (64):
- LOC110599872 (protein RFT1 homolog)
- LOC110601064 (dehydrodolichyl diphosphate synthase complex subunit NUS1)
- LOC110601253 (alpha-mannosidase 2)
- LOC110601931 (dolichyl-diphosphooligosaccharide--protein glycosyltransferase 48 kDa subunit)
- LOC110601951 (beta-1,2-xylosyltransferase)
- LOC110603789 (glucosidase 2 subunit beta)
- LOC110603806 (dolichyl-diphosphooligosaccharide--protein glycosyltransferase subunit STT3A)
- LOC110604042 (probable dolichyl-diphosphooligosaccharide--protein glycosyltransferase subunit 3B)
- LOC110604528 (UDP-N-acetylglucosamine transferase subunit ALG14)
- LOC110604627 (probable dolichyl-diphosphooligosaccharide--protein glycosyltransferase subunit 3B)
- LOC110604686 (dehydrodolichyl diphosphate synthase complex subunit NUS1)
- LOC110605349 (dol-P-Glc:Glc(2)Man(9)GlcNAc(2)-PP-Dol alpha-1,2-glucosyltransferase)
- LOC110605366 (glucosidase 2 subunit beta)
- LOC110606486 (dolichyl-diphosphooligosaccharide--protein glycosyltransferase subunit 1A)
- LOC110609289 (dolichyl-diphosphooligosaccharide--protein glycosyltransferase subunit STT3B)
- LOC110609616 (alpha-(1,4)-fucosyltransferase)
- LOC110611200 (mannosyl-oligosaccharide 1,2-alpha-mannosidase MNS1)
- LOC110611957 (dol-P-Man:Man(6)GlcNAc(2)-PP-Dol alpha-1,2-mannosyltransferase)
- LOC110612091 (alpha-1,3/1,6-mannosyltransferase ALG2)
- LOC110612951 (dolichol-phosphate mannose synthase subunit 2)
- LOC110613747 (polyprenol reductase 2)
- LOC110613837 (dolichol kinase EVAN)
- LOC110614733 (dehydrodolichyl diphosphate synthase 2)
- LOC110615194 (dolichyl-diphosphooligosaccharide--protein glycosyltransferase subunit 1A)
- LOC110615603 (dol-P-Man:Man(5)GlcNAc(2)-PP-Dol alpha-1,3-mannosyltransferase)
- LOC110615676 (probable dolichyl pyrophosphate Glc1Man9GlcNAc2 alpha-1,3-glucosyltransferase)
- LOC110615844 (beta-1,3-galactosyltransferase GALT1)
- LOC110616643 (dolichol-phosphate mannose synthase subunit 3)
- LOC110618563 (dolichyl-diphosphooligosaccharide--protein glycosyltransferase subunit 1B)
- LOC110619461 (GDP-Man:Man(3)GlcNAc(2)-PP-Dol alpha-1,2-mannosyltransferase)
- LOC110619657 (glycoprotein 3-alpha-L-fucosyltransferase A)
- LOC110619688 (dolichyl-phosphate beta-glucosyltransferase)
- LOC110619999 (UDP-N-acetylglucosamine--dolichyl-phosphate N-acetylglucosaminephosphotransferase)
- LOC110621890 (UDP-N-acetylglucosamine transferase subunit ALG13 homolog)
- LOC110622481 (dolichyl-diphosphooligosaccharide--protein glycosyltransferase subunit 4A)
- LOC110623660 (beta-hexosaminidase 2)
- LOC110624435 (dolichyl-phosphate beta-glucosyltransferase)
- LOC110624535 (beta-hexosaminidase 2)
- LOC110624779 (beta-hexosaminidase 1)
- LOC110625113 (dolichol-phosphate mannosyltransferase subunit 1)
- LOC110625547 (beta-1,3-galactosyltransferase GALT1)
- LOC110626342 (alpha-1,3-mannosyl-glycoprotein 2-beta-N-acetylglucosaminyltransferase)
- LOC110627590 (dolichyl-diphosphooligosaccharide--protein glycosyltransferase 48 kDa subunit)
- LOC110628255 (dolichyl-diphosphooligosaccharide--protein glycosyltransferase subunit 2)
- LOC110628351 (beta-hexosaminidase 3)
- LOC110628601 (alpha-1,6-mannosyl-glycoprotein 2-beta-N-acetylglucosaminyltransferase)
- LOC110629207 (probable glucan 1,3-alpha-glucosidase)
- LOC110629359 (mannosyl-oligosaccharide glucosidase GCS1)
- LOC110629928 (beta-1,3-galactosyltransferase GALT1)
- LOC110630188 (dolichyl-diphosphooligosaccharide--protein glycosyltransferase subunit 1B)
- LOC110630298 (dolichyl-diphosphooligosaccharide--protein glycosyltransferase 48 kDa subunit)
- LOC110630382 (dolichyl-diphosphooligosaccharide--protein glycosyltransferase subunit 2)
- LOC110631185 (probable dolichyl pyrophosphate Man9GlcNAc2 alpha-1,3-glucosyltransferase)
- manes.02g171000
- manes.05g056300
- manes.06g018400
- manes.06g133200
- manes.10g032300
- manes.10g061100
- manes.10g071900
- manes.11g150500
- manes.12g098500
- manes.s009900
- manes.s071300

Protein modification > glycosylation > O-linked glycosylation (19):
LOC110601787 LOC110617525 LOC110605133 LOC110622405 LOC110619243 LOC110615889 LOC110613373 LOC110620498 LOC110618857 LOC110604115 LOC110599720 LOC110608643 LOC110612283 LOC110622520 manes.03g107300 LOC110603603 LOC110620619 LOC110621607 manes.01g048500

Protein modification > glycosylation > C-linked glycosylation (2):
LOC110609574 LOC110623334
